# Taurine and hypotaurine metabolism - Stenotrophomonas rhizophila
KEGG pathway srh00430
Organism: Stenotrophomonas rhizophila (Prokaryotes > Bacteria > other Gammaproteobacteria > Stenotrophomonas)
The steps and any description are KEGG's general ones. This genome's genes are matched to them by orthology.
Class: Metabolism > Metabolism of other amino acids

Reactions
* L-Glutamate => 2-Oxoglutarate. L-Glutamate + NAD+ + H2O <=> 2-Oxoglutarate + Ammonia + NADH + H+ (R00243, EC 1.4.1.2). Catalysed by glutamate dehydrogenase: BAY15_2352.
* Taurine => 5-L-Glutamyl-taurine. (5-L-Glutamyl)-peptide + Taurine <=> Peptide + 5-L-Glutamyl-taurine (R01687, EC 2.3.2.2). Catalysed by gamma-glutamyltranspeptidase / glutathione hydrolase: BAY15_1615, BAY15_3067.
